L-methionine biosynthesis via de novo pathway in Desulfacinum hydrothermale DSM 13146

Class: Amino-acid biosynthesis. Proteins placed by automatic annotation (unreviewed entries).

Sub-pathway: L-homoserine from L-aspartate
Step 1 of 3: aspartate kinase (EC 2.7.2.4). Genes: SAMN02746041_00798 (A0A1W1X8B9)
  L-aspartate + ATP = 4-phospho-L-aspartate + ADP [RHEA:23776]
Step 2 of 3: aspartate-semialdehyde dehydrogenase (EC 1.2.1.11). Genes: asd (SAMN02746041_01930, A0A1W1XJT7)
  L-aspartate 4-semialdehyde + phosphate + NADP(+) = 4-phospho-L-aspartate + NADPH + H(+) [RHEA:24284]
Step 3 of 3: homoserine dehydrogenase (EC 1.1.1.3). Genes: SAMN02746041_01206 (A0A1W1XD10), SAMN02746041_01908 (A0A1W1XJ70)
  L-homoserine + NADP(+) = L-aspartate 4-semialdehyde + NADPH + H(+) [RHEA:15761]
